XMP biosynthesis via de novo pathway in Pseudofrankia inefficax

Class: Purine metabolism. Proteins placed by automatic annotation (unreviewed entries).

Sub-pathway: XMP from IMP
Step 1 of 1: IMP dehydrogenase (EC 1.1.1.205). Genes: guaB (FraEuI1c_6169, E3J248)
  IMP + NAD(+) + H2O = XMP + NADH + H(+) [RHEA:11708]
